Pathway: Citrate cycle (TCA cycle) - Arthrobacter sulfonylureivorans
KEGG pathway asuf00020
Organism: Arthrobacter sulfonylureivorans (Prokaryotes > Bacteria > Actinomycetota > Arthrobacter)
The steps and any description are KEGG's general ones. This genome's genes are matched to them by orthology.
Class: Metabolism > Carbohydrate metabolism

Citrate cycle (TCA cycle, Krebs cycle) (module M00009, complete in this genome)
Step 1: Acetyl-CoA + Oxaloacetate <=> Citrate. Citrate + CoA <=> Acetyl-CoA + H2O + Oxaloacetate (R00351, EC 2.3.3.1, 2.3.3.5). Catalysed by citrate synthase: MNQ99_06420, MNQ99_17475, MNQ99_17515; 2-methylcitrate synthase: MNQ99_12200.
Step 2: Citrate <=> Isocitrate. Citrate <=> cis-Aconitate + H2O (R01325, EC 4.2.1.3). Catalysed by aconitate hydratase A / 2-methylisocitrate dehydratase: MNQ99_11625, acnA (MNQ99_17525). Then: Isocitrate <=> cis-Aconitate + H2O (R01900, EC 4.2.1.3). Catalysed by aconitate hydratase A / 2-methylisocitrate dehydratase: MNQ99_11625, acnA. Alternatively: Citrate <=> Isocitrate (R01324, EC 4.2.1.3). Catalysed by aconitate hydratase A / 2-methylisocitrate dehydratase: MNQ99_11625, acnA.
Step 3: Isocitrate => 2-Oxoglutarate. Isocitrate + NADP+ <=> Oxalosuccinate + NADPH + H+ (R01899, EC 1.1.1.42). Catalysed by isocitrate dehydrogenase: MNQ99_14300. Then: Oxalosuccinate <=> 2-Oxoglutarate + CO2 (R00268, EC 1.1.1.42). Catalysed by isocitrate dehydrogenase: MNQ99_14300. Alternatively: Isocitrate + NADP+ <=> 2-Oxoglutarate + CO2 + NADPH + H+ (R00267, EC 1.1.1.42). Catalysed by isocitrate dehydrogenase: MNQ99_14300.
Step 4: 2-Oxoglutarate + Enzyme N6-(lipoyl)lysine => [Dihydrolipoyllysine-residue succinyltransferase] S-succinyldihydrolipoyllysine. 2-Oxoglutarate + Thiamin diphosphate <=> 3-Carboxy-1-hydroxypropyl-ThPP + CO2 (R00621, EC 1.2.4.2). Catalysed by multifunctional 2-oxoglutarate metabolism enzyme: MNQ99_07480. Then: 3-Carboxy-1-hydroxypropyl-ThPP + Enzyme N6-(lipoyl)lysine <=> [Dihydrolipoyllysine-residue succinyltransferase] S-succinyldihydrolipoyllysine + Thiamin diphosphate (R03316, EC 1.2.4.2). Catalysed by multifunctional 2-oxoglutarate metabolism enzyme: MNQ99_07480. Alternatively: 2-Oxoglutarate + Enzyme N6-(lipoyl)lysine <=> [Dihydrolipoyllysine-residue succinyltransferase] S-succinyldihydrolipoyllysine + CO2 (R01700, EC 1.2.4.2). Catalysed by multifunctional 2-oxoglutarate metabolism enzyme: MNQ99_07480.
Step 5: [Dihydrolipoyllysine-residue succinyltransferase] S-succinyldihydrolipoyllysine <=> Succinyl-CoA + Enzyme N6-(dihydrolipoyl)lysine. Succinyl-CoA + Enzyme N6-(dihydrolipoyl)lysine <=> CoA + [Dihydrolipoyllysine-residue succinyltransferase] S-succinyldihydrolipoyllysine (R02570, EC 2.3.1.61). Catalysed by multifunctional 2-oxoglutarate metabolism enzyme: MNQ99_07480.
Step 6: Enzyme N6-(dihydrolipoyl)lysine <=> Enzyme N6-(lipoyl)lysine. Enzyme N6-(dihydrolipoyl)lysine + NAD+ <=> Enzyme N6-(lipoyl)lysine + NADH + H+ (R07618, EC 1.8.1.4). Catalysed by dihydrolipoyl dehydrogenase: lpdA (MNQ99_11815).
Step 7: Succinyl-CoA <=> Succinate. ATP + Succinate + CoA <=> ADP + Orthophosphate + Succinyl-CoA (R00405, EC 6.2.1.5). Catalysed by succinyl-CoA synthetase alpha subunit: sucD (MNQ99_15655); succinyl-CoA synthetase beta subunit: sucC (MNQ99_15660). Alternatively: Succinyl-CoA + Acetate <=> Acetyl-CoA + Succinate (R10343, EC 2.8.3.18). Catalysed by succinyl-CoA:acetate CoA-transferase: MNQ99_01310.
Step 8: Succinate <=> Fumarate. Quinone + Succinate <=> Hydroquinone + Fumarate (R02164, EC 1.3.5.1). Catalysed by succinate dehydrogenase flavoprotein subunit: sdhA (MNQ99_14085); succinate dehydrogenase iron-sulfur subunit: MNQ99_14090; succinate dehydrogenase cytochrome b subunit: sdhC (MNQ99_14075); succinate dehydrogenase membrane anchor subunit: MNQ99_14080.
Step 9: Fumarate <=> (S)-Malate. (S)-Malate <=> Fumarate + H2O (R01082, EC 4.2.1.2). Catalysed by fumarate hydratase, class II: MNQ99_13820.
Step 10: (S)-Malate => Oxaloacetate. (S)-Malate + Quinone <=> Oxaloacetate + Hydroquinone (R00361, EC 1.1.5.4). Catalysed by malate dehydrogenase (quinone): MNQ99_08040.

Pyruvate oxidation, pyruvate => acetyl-CoA (module M00307, complete in this genome)
Step 1: Pyruvate + Thiamin diphosphate => 2-(alpha-Hydroxyethyl)thiamine diphosphate. Pyruvate + Thiamin diphosphate <=> 2-(alpha-Hydroxyethyl)thiamine diphosphate + CO2 (R00014, EC 1.2.4.1). Catalysed by pyruvate dehydrogenase E1 component subunit alpha: pdhA (MNQ99_09540); pyruvate dehydrogenase E1 component subunit beta: MNQ99_09535; pyruvate dehydrogenase E1 component: aceE (MNQ99_08830).
Step 2: 2-(alpha-Hydroxyethyl)thiamine diphosphate + Enzyme N6-(lipoyl)lysine <=> [Dihydrolipoyllysine-residue acetyltransferase] S-acetyldihydrolipoyllysine + Thiamin diphosphate (R03270, EC 1.2.4.1). Catalysed by pyruvate dehydrogenase E1 component subunit alpha: pdhA; pyruvate dehydrogenase E1 component subunit beta: MNQ99_09535; pyruvate dehydrogenase E1 component: aceE.
Step 3: [Dihydrolipoyllysine-residue acetyltransferase] S-acetyldihydrolipoyllysine <=> Acetyl-CoA + Enzyme N6-(dihydrolipoyl)lysine. Acetyl-CoA + Enzyme N6-(dihydrolipoyl)lysine <=> CoA + [Dihydrolipoyllysine-residue acetyltransferase] S-acetyldihydrolipoyllysine (R02569, EC 2.3.1.12). Catalysed by pyruvate dehydrogenase E2 component (dihydrolipoyllysine-residue acetyltransferase): MNQ99_09530, sucB (MNQ99_11820).
* Alternative to steps 1-3: Pyruvate => Acetyl-CoA. Pyruvate + CoA + NAD+ <=> Acetyl-CoA + CO2 + NADH + H+ (R00209, EC 1.2.1.104). Catalysed by pyruvate dehydrogenase E1 component subunit alpha: pdhA; pyruvate dehydrogenase E1 component subunit beta: MNQ99_09535; pyruvate dehydrogenase E1 component: aceE; dihydrolipoyl dehydrogenase: lpdA; pyruvate dehydrogenase E2 component (dihydrolipoyllysine-residue acetyltransferase): MNQ99_09530, sucB.
Step 4: Enzyme N6-(dihydrolipoyl)lysine <=> Enzyme N6-(lipoyl)lysine. Reaction R07618 (lpdA), as in step 6 of module M00009.

Further reactions
* Oxaloacetate => Phosphoenolpyruvate. GTP + Oxaloacetate <=> GDP + Phosphoenolpyruvate + CO2 (R00431, EC 4.1.1.32). Catalysed by phosphoenolpyruvate carboxykinase (GTP): MNQ99_16250.
* Oxaloacetate => Phosphoenolpyruvate. ITP + Oxaloacetate <=> IDP + Phosphoenolpyruvate + CO2 (R00726, EC 4.1.1.32). Catalysed by phosphoenolpyruvate carboxykinase (GTP): MNQ99_16250.
* Pyruvate => Oxaloacetate. ATP + Pyruvate + HCO3- <=> ADP + Orthophosphate + Oxaloacetate (R00344, EC 6.4.1.1). Catalysed by pyruvate carboxylase: MNQ99_12095.

Modules complete in this genome
* Citrate cycle, first carbon oxidation, oxaloacetate => 2-oxoglutarate (M00010)
* Citrate cycle, second carbon oxidation, 2-oxoglutarate => oxaloacetate (M00011)
* Gluconeogenesis, oxaloacetate => fructose-6P (M00003)
* Citrate cycle (TCA cycle, Krebs cycle) (M00009)
* Pyruvate oxidation, pyruvate => acetyl-CoA (M00307)
* Methylcitrate cycle (M00982)
